Organism: Saccharomyces cerevisiae RM11-1a. Proteins placed by automatic annotation (unreviewed entries).

Other members. Genes: SCRG_00123 (B3LFP5), SCRG_00140 (B3LFR0), SCRG_01548 (B3LJI8), SCRG_04450 (B3LRZ7)

Pathway: protein sumoylation (protein modification) in Saccharomyces cerevisiae RM11-1a.
